One subsystem of Gut microbiome atlas model msp_1087, a genome-scale metabolic model of unclassified Mailhella (metagenomic species pangenome msp_1087): 3 reactions.
The model file names no subsystems; reactions are grouped by the subsystem or pathway that their identifiers have in BiGG, VMH, KEGG or MetaCyc, so a group may be only a fragment of its pathway.

1. 3'-Phospho-5'-adenylyl sulfate 3'(2')-phosphohydrolase, EC 3.1.3.7
   H2O + 3-phosphoadenylylsulfate → Phosphate + H+ + APS  (cytosol)

2. AMP,sulfite:(FAD) oxidoreductase, EC 1.8.99.2
   APS + FADH2 → FAD + AMP + Sulfite  (cytosol)

3. hydrogen-sulfide:NADP+ oxidoreductase, EC 1.8.1.2, 1.8.2.2
   3 NADPH + 4 H+ + Sulfite → 3 H2O + 3 NADP + H2S  (cytosol)

Subsystem: Sulfur metabolism